MapMan bin: Protein homeostasis > proteolysis > serine-type peptidase activities > S54-class protease (RBL))
Species: Salvia bowleyana
Database: MapMan bin assignment (PLAZA 5.0)
Identifier: 19.4.2.6
Parent bin: Protein homeostasis > proteolysis > serine-type peptidase activities

Genes assigned to this bin (20):
SalBow5G5264, SalBow3G0461, SalBow7G4422, SalBow1G5245, SalBow4G2454, SalBow4G0807, SalBow5G1448, SalBow7G0217, SalBow4G2069, SalBow3G0838, SalBow4G1674, SalBow3G2350, SalBow7G1843, SalBow7G1146, SalBow7G4769, SalBow4G2481, SalBow6G7133, SalBow6G5841, SalBow1G2322, SalBow3G3659
